superpathway of choline biosynthesis

Organism: Cicer arietinum ICC4958
Source: Carietinum_icc4958Cyc enzyme list, placed on PMN pathways by enzyme name (computationally predicted pathway/genome database)

Reaction steps:
[choline biosynthesis I]
1. H+ + L-serine => ethanolamine + CO2 (EC 4.1.1; RXN-5641)
   no enzyme is linked to this step in the database
2. ethanolamine + ATP => H+ + O-phosphoethanolamine + ADP (EC 2.7.1.82; ETHANOLAMINE-KINASE-RXN)
   enzyme: ethanolamine kinase, encoded by Ca_19872, Ca_01301, Ca_15185, Ca_10194, Ca_04545
3. S-adenosyl-L-methionine + O-phosphoethanolamine => H+ + S-adenosyl-L-homocysteine + N-methylethanolamine phosphate (EC 2.1.1.103; 2.1.1.103-RXN)
   enzyme: phosphoethanolamine N-methyltransferase, encoded by Ca_13627, Ca_06700, Ca_15314, Ca_15406, Ca_08630, Ca_08975, Ca_03624, Ca_11130, Ca_22895
4. S-adenosyl-L-methionine + N-methylethanolamine phosphate => H+ + N-dimethylethanolamine phosphate + S-adenosyl-L-homocysteine (EC 2.1.1.103; RXN-5642)
   no enzyme is linked to this step in the database
5. S-adenosyl-L-methionine + N-dimethylethanolamine phosphate => H+ + phosphocholine + S-adenosyl-L-homocysteine (EC 2.1.1.103; RXN-5643)
   no enzyme is linked to this step in the database
6. phosphocholine + H2O => choline + phosphate (EC 3.1.3.75; RXN-5647; location: periplasm (sensu Gram-negative Bacteria))
   enzyme: phosphocholine phosphatase, encoded by Ca_25179, Ca_25180
[choline biosynthesis III]
7. H+ + phosphocholine + CTP => CDP-choline + diphosphate (EC 2.7.7.15; 2.7.7.15-RXN)
   enzyme: CTP:phosphocholine cytidylyltransferase, encoded by Ca_13550, Ca_01683
8. a 1,2-diacyl-sn-glycerol + CDP-choline => a phosphatidylcholine + CMP + H+ (EC 2.7.8.2; RXN-5781)
   enzyme: diacylglycerol cholinephosphotransferase, encoded by Ca_06411, Ca_04674, Ca_12090
9. a phosphatidylcholine + H2O => a phosphatidate + choline + H+ (EC 3.1.4.4; PHOSCHOL-RXN)
   enzyme: phosphatidylcholine cholineesterase, encoded by Ca_19193, Ca_19263, Ca_23443, Ca_00163, Ca_00247, Ca_06498, Ca_14586, Ca_15060, Ca_15061, Ca_26353, Ca_01867, Ca_08380, Ca_16200, Ca_11929, Ca_22573
[choline biosynthesis II]
10. S-adenosyl-L-methionine + ethanolamine => H+ + N-monomethylethanolamine + S-adenosyl-L-homocysteine (EC 2.1.1; RXN-5761)
11. S-adenosyl-L-methionine + N-monomethylethanolamine => H+ + N-dimethylethanolamine + S-adenosyl-L-homocysteine (EC 2.1.1; RXN-5762)
12. S-adenosyl-L-methionine + N-dimethylethanolamine => H+ + choline + S-adenosyl-L-homocysteine (EC 2.1.1; RXN-5763)

Genes (36): Ca_19872, Ca_01301, Ca_15185, Ca_10194, Ca_04545, Ca_13627, Ca_06700, Ca_15314, Ca_15406, Ca_08630, Ca_08975, Ca_03624, Ca_11130, Ca_22895, Ca_25179, Ca_25180, Ca_13550, Ca_01683, Ca_06411, Ca_04674, Ca_12090, Ca_19193, Ca_19263, Ca_23443, Ca_00163, Ca_00247, Ca_06498, Ca_14586, Ca_15060, Ca_15061, Ca_26353, Ca_01867, Ca_08380, Ca_16200, Ca_11929, Ca_22573

Identifier: PWY-4762
Pathway class: Fatty Acid and Lipid Biosynthesis
Sub-pathways: choline biosynthesis III; choline biosynthesis I
Evidence in the reference record: curator inference

Summary (from the reference record of this pathway):
Summary from MetaCyc: Choline is a fundamental metabolite in plants because of its contribution to the synthesis of the membrane phospholipid phosphatidylcholine, which accounts for 40 to 60% of lipids in non-plastid plant membranes [PMID 12215503]. Choline is also a precursor for the formation of glycine betaine (glycine betaine biosynthesis III (plants)) in certain plants such as spinach, where this osmoprotectant is accumulated and confers also tolerance to salinity, drought, and other environmental stresses. In addition choline has been recognized as an essential nutrient for humans [PMID 11481443]. The choline biosynthetic pathway enables plants to decouple choline synthesis from lipid metabolism (Kennedy pathway - triacylglycerol biosynthesis) and provides them with the metabolic flexibility to adapt to environmental conditions where large and variable amounts of choline are beneficial for survival [PMID 11461929]. The first step in choline biosynthesis is the direct decarboxylation of serine to ethanolamine [PMID 11461929], which is catalyzed by a serine decarboxylase unique to plants [PMID 14634155]. Ethanolamine is widely recognized as the entrance compound to choline biosynthesis. The synthesis of choline from ethanolamine may take place at three parallel pathways, where three consecutive N-methylation steps are carried out either on free-bases, phospho-bases [PMID 10799484], phosphatidyl-bases [PMID 11481443] or a mixture of the latter. The biosynthesis of choline appears to be regulated by a feedback response of phosphocholine inhibiting its own synthesis by decreasing N-methyltransferase (PEAMT) activities involved in the pathway [PMID 10799484]. The activity of PEAMT was considerably increased when plants were exposed to salt stress [PMID 10799484] [PMID 12232019], which is consistent with the high demand for choline as osmoprotectant precursor in such plants. The release of choline from the different pathway levels is species-specific. Phosphocholine can either be directly dephosphorylated to release choline as observed in spinach [PMID 12232019] or incorporated into phosphatidylcholine with the subsequent release of choline, as in tobacco [PMID 10806254].
